Organism: Friedmanniella luteola. Proteins placed by automatic annotation (unreviewed entries).

Sub-pathway: UDP-alpha-D-glucuronate from UDP-alpha-D-glucose
Step 1 of 1: UDP-glucose 6-dehydrogenase (EC 1.1.1.22). Genes: SAMN04488543_1212 (A0A1H1Q188), SAMN04488543_3260 (A0A1H1YCP3)
  UDP-alpha-D-glucose + 2 NAD(+) + H2O = UDP-alpha-D-glucuronate + 2 NADH + 3 H(+) [RHEA:23596]

Pathway: UDP-alpha-D-glucuronate biosynthesis (nucleotide-sugar biosynthesis) in Friedmanniella luteola.
